Organism: Miscanthus sinensis
Source: MapMan bin assignment (PLAZA 5.0)

Genes assigned to this bin (14):
Misin08G125900, Misin18G277800, Misin05G223000, Misin03G064900, Misin07G111700, Misin03G258100, Misin08G110800, MisinT020000, Misin04G272100, Misin07G438000, Misin07G198800, Misin07G344000, Misin08G235700, Misin06G222100

MapMan bin: Chromatin organisation > chromatin structure > DNA bending > architectural protein (HMG-B)
Identifier: 12.1.3.1
Parent bin: Chromatin organisation > chromatin structure > DNA bending
